Amino acids and related molecules in Pseudothermotoga lettingae TMO
Subsystem of EMBL GEMs Pseudothermotoga lettingae TMO, a genome-scale metabolic model of Pseudothermotoga lettingae TMO. It holds 8 reactions and 5 genes.
The model file names no subsystems; reactions are grouped by the subsystem or pathway that their identifiers have in BiGG, VMH, KEGG or MetaCyc, so a group may be only a fragment of its pathway.

- D-Alanyl-D-alanine + H2O -> 2 D-Alanine in the extracellular space. D alanyl aminopeptidase (EC 3.4.13.22), encoded by WP_012002303.1.
- Reduced glutathione + H2O <-> Cys-Gly + L-Glutamate in the extracellular space. Gamma glutamyltransferase (EC 3.4.19, 3.4.19.13), encoded by WP_012003205.1.
- H2O + 4-Imidazolone-5-propanoate -> N-Formimidoyl-L-glutamate in the cytosol. Imidazolonepropionase (EC 3.5.2, 3.5.2.7), encoded by WP_012003317.1.
- H2O + N-Formimidoyl-L-glutamate -> L-Glutamate + Formamide in the cytosol. Formimidoylglutamase (EC 3.5.3.8), no gene assigned.
- 2-Oxoglutarate + L Ornithine -> L-Glutamate + L-Glutamate 5-semialdehyde in the cytosol. Ornithine transaminase (EC 2.6.1.13), encoded by WP_012002991.1.
- H2O + S-Ribosyl-L-homocysteine -> L-Homocysteine + D-Ribose in the cytosol. 5 deoxyribos 5 ylhomocysteinase (EC 4.4.1.21), no gene assigned.
- O-Succinyl-L-homoserine + Methanethiol -> H+ + L-Methionine + Succinate in the cytosol. O succinylhomoserine lyase  methanethiol (EC 4.2.99.9), no gene assigned.
- L-Cysteine + H2O -> H+ + Hydrogen sulfide + Ammonium + Pyruvate in the cytosol. Tryptophanase  L cysteine (EC 4.4.1.1, 4.4.1.28, 4.4.1.8), encoded by WP_012002508.1.